(S)-allantoin degradation in Orchesella cincta

Class: Nitrogen metabolism. Proteins placed by automatic annotation (unreviewed entries).

Sub-pathway: allantoate from (S)-allantoin
Step 1 of 1: allantoinase (EC 3.5.2.5). Genes: Ocin01_09862 (A0A1D2MV71)
  (S)-allantoin + H2O = allantoate + H(+) [RHEA:17029]
